Organism: Micractinium conductrix. Proteins placed by automatic annotation (unreviewed entries).

Sub-pathway: L-homoserine from L-aspartate
Step 1 of 3: aspartate kinase (EC 2.7.2.4). Genes: C2E20_4417 (A0A2P6VDK7)
  L-aspartate + ATP = 4-phospho-L-aspartate + ADP [RHEA:23776]
Step 1 of 3: aspartate kinase (EC 2.7.2.4); homoserine dehydrogenase (EC 1.1.1.3). Genes: g543 (C2E20_0543, A0A2P6VRI3)
  L-aspartate + ATP = 4-phospho-L-aspartate + ADP [RHEA:23776]
  L-homoserine + NADP(+) = L-aspartate 4-semialdehyde + NADPH + H(+) [RHEA:15761]
Step 2 of 3: aspartate-semialdehyde dehydrogenase (EC 1.2.1.11). Genes: C2E20_6666 (A0A2P6V791)
  L-aspartate 4-semialdehyde + phosphate + NADP(+) = 4-phospho-L-aspartate + NADPH + H(+) [RHEA:24284]
Step 3 of 3: homoserine dehydrogenase (EC 1.1.1.3). Genes: C2E20_1325 (A0A2P6VPE7)
  L-homoserine + NADP(+) = L-aspartate 4-semialdehyde + NADPH + H(+) [RHEA:15761]

Sub-pathway: L-methionine from L-homocysteine (MetE route)
Step 1 of 1: 5-methyltetrahydropteroyltriglutamate--homocysteine S-methyltransferase (EC 2.1.1.14). Genes: g598 (C2E20_0598, A0A2P6VPT8)
  5-methyltetrahydropteroyltri-L-glutamate + L-homocysteine = tetrahydropteroyltri-L-glutamate + L-methionine [RHEA:21196]

Not placed at a step:
Other members. Genes: C2E20_3390 (A0A2P6VGV0)

Pathway: L-methionine biosynthesis via de novo pathway (amino-acid biosynthesis) in Micractinium conductrix.
